Organism: Commensalibacter papalotli (ex Servin-Garciduenas et al. 2014). Proteins placed by automatic annotation (unreviewed entries).

Sub-pathway: ADP-L-glycero-beta-D-manno-heptose from D-glycero-beta-D-manno-heptose 7-phosphate
Step 1 of 4: D-glycero-beta-D-manno-heptose-7-phosphate kinase (EC 2.7.1.167); D-glycero-beta-D-manno-heptose 1-phosphate adenylyltransferase (EC 2.7.7.70). Genes: hldE (COMX_08310, W7E4G2)
  D-glycero-beta-D-manno-heptose 7-phosphate + ATP = D-glycero-beta-D-manno-heptose 1,7-bisphosphate + ADP + H(+) [RHEA:27473]
  D-glycero-beta-D-manno-heptose 1-phosphate + ATP + H(+) = ADP-D-glycero-beta-D-manno-heptose + diphosphate [RHEA:27465]
Step 4 of 4: ADP-glyceromanno-heptose 6-epimerase (EC 5.1.3.20). Genes: hldD (COMX_08966, W7DJS4)
  ADP-D-glycero-beta-D-manno-heptose = ADP-L-glycero-beta-D-manno-heptose [RHEA:17577]

Pathway: ADP-L-glycero-beta-D-manno-heptose biosynthesis (nucleotide-sugar biosynthesis) in Commensalibacter papalotli (ex Servin-Garciduenas et al. 2014).
